MapMan bin: Multi-process regulation > ROP-GTPase regulatory system > interactive protein kinase of ROP-GTPase activity (RBK/RRK)
Species: Glycine max
Database: MapMan bin assignment (MapMan store resource 533)
Identifier: 27.5.7
Parent bin: Multi-process regulation > ROP-GTPase regulatory system

Genes assigned to this bin (18):
glyma.03g241600 LOC100305398 LOC100775930 LOC100780587 LOC100781529 LOC100782832 LOC100787158 LOC100787372 LOC100794225 LOC100801765 LOC100802873 LOC100804983 LOC100812793 LOC100814635 LOC100818314 LOC100818913 LOC100819499 LOC102670300
